MapMan bin: Photosynthesis > photophosphorylation > photosystem II > PS-II complex
Species: Pisum sativum
Database: MapMan bin assignment (PLAZA 5.0)
Identifier: 1.1.1.2
Parent bin: Photosynthesis > photophosphorylation > photosystem II
Child terms with annotated genes: Photosynthesis > photophosphorylation > photosystem II > PS-II complex > reaction center complex (6); Photosynthesis > photophosphorylation > photosystem II > PS-II complex > component PsbTn (2); Photosynthesis > photophosphorylation > photosystem II > PS-II complex > component PsbW (3); Photosynthesis > photophosphorylation > photosystem II > PS-II complex > component PsbX (3); Photosynthesis > photophosphorylation > photosystem II > PS-II complex > component PsbY (2); Photosynthesis > photophosphorylation > photosystem II > PS-II complex > oxygen-evolving center (OEC) extrinsic components (4); Photosynthesis > photophosphorylation > photosystem II > PS-II complex > component PsbH (4); Photosynthesis > photophosphorylation > photosystem II > PS-II complex > component PsbK (1); Photosynthesis > photophosphorylation > photosystem II > PS-II complex > component PsbR (1)

Photosynthesis > photophosphorylation > photosystem II > PS-II complex > reaction center complex (6):
- Psat0s2754g0080
- Psat0s3080g0080
- Psat0s410g0160
- Psat0s6989g0160
- Psat2g097040
- Psat4g041040

Photosynthesis > photophosphorylation > photosystem II > PS-II complex > component PsbTn (2):
Psat5g208760 Psat7g196400

Photosynthesis > photophosphorylation > photosystem II > PS-II complex > component PsbW (3):
Psat3g060160, Psat3g060600, Psat6g057600

Photosynthesis > photophosphorylation > photosystem II > PS-II complex > component PsbX (3):
Psat6g022440, Psat4g017200, Psat0s2363g0200

Photosynthesis > photophosphorylation > photosystem II > PS-II complex > component PsbY (2):
Psat5g094200, Psat7g059720

Photosynthesis > photophosphorylation > photosystem II > PS-II complex > oxygen-evolving center (OEC) extrinsic components (4):
- Psat4g225520
- Psat5g189160
- Psat2g018280
- Psat4g089880

Photosynthesis > photophosphorylation > photosystem II > PS-II complex > component PsbH (4):
- Psat0s1446g0280
- Psat6g181560
- Psat0s7142g0160
- Psat7g045200

Photosynthesis > photophosphorylation > photosystem II > PS-II complex > component PsbK (1):
- Psat4g006480

Photosynthesis > photophosphorylation > photosystem II > PS-II complex > component PsbR (1):
- Psat1g002320
